Organism: Desulfobulbus propionicus DSM 2032. Proteins placed by automatic annotation (unreviewed entries).

Sub-pathway: GMP from XMP (L-Gln route)
Step 1 of 1: GMP synthase (glutamine-hydrolyzing) (EC 6.3.5.2). Genes: guaA (Despr_0046, A0A7U3YJ07)
  XMP + L-glutamine + ATP + H2O = GMP + L-glutamate + AMP + diphosphate + 2 H(+) [RHEA:11680]

Pathway: GMP biosynthesis (purine metabolism) in Desulfobulbus propionicus DSM 2032.
